One subsystem of EMBL GEMs Chlorobaculum limnaeum DSM 1677, a genome-scale metabolic model of Chlorobaculum limnaeum DSM 1677: 4 reactions and 5 genes.
The model file names no subsystems; reactions are grouped by the subsystem or pathway that their identifiers have in BiGG, VMH, KEGG or MetaCyc, so a group may be only a fragment of its pathway.

1. Alanine racemase, EC 5.1.1.1
   L-Alanine <-> D-Alanine  (cytosol)
   Genes: WP_069811624.1

2. L-alanine transaminase, EC 2.6.1.2
   2-Oxoglutarate + L-Alanine <-> L-Glutamate + Pyruvate  (cytosol)
   Genes: WP_069808436.1 or WP_069811426.1

3. Aspartate transaminase, EC 2.6.1.1
   2-Oxoglutarate + L-Aspartate <-> L-Glutamate + Oxaloacetate  (cytosol)
   Genes: WP_069809683.1

4. E L-alanine-alpha-keto acid aminotransferase, EC 2.6.1.12
   L-Alanine + Oxaloacetate <-> L-Aspartate + Pyruvate  (cytosol)
   Genes: WP_069810882.1

Genes: WP_069811624.1, WP_069808436.1, WP_069811426.1, WP_069809683.1, WP_069810882.1

Subsystem: Alanine and Aspartate Metabolism